Fatty acid biosynthesis in Paracidovorax konjaci

Class: Lipid metabolism. Proteins placed by automatic annotation (unreviewed entries).

Member: enoyl-[acyl-carrier-protein] reductase (NADH) (EC 1.3.1.9). Genes: SAMN04489710_104132 (A0A1I1TX40)
  a 2,3-saturated acyl-[ACP] + NAD(+) = a (2E)-enoyl-[ACP] + NADH + H(+) [RHEA:10240]
Member: beta-ketoacyl-[acyl-carrier-protein] synthase III (EC 2.3.1.180). Genes: fabH (SAMN04489710_101258, A0A1I1RW69)
  malonyl-[ACP] + acetyl-CoA + H(+) = 3-oxobutanoyl-[ACP] + CO2 + CoA [RHEA:12080]
Member: 3-hydroxyacyl-[acyl-carrier-protein] dehydratase (EC 4.2.1.59). Genes: SAMN04489710_1026 (A0A1I1S894)
  a (3R)-hydroxyacyl-[ACP] = a (2E)-enoyl-[ACP] + H2O [RHEA:13097]
Member: 3-oxoacyl-[acyl-carrier-protein] reductase (EC 1.1.1.100). Genes: SAMN04489710_101260 (A0A1I1RYS0)
  a (3R)-hydroxyacyl-[ACP] + NADP(+) = a 3-oxoacyl-[ACP] + NADPH + H(+) [RHEA:17397]
Member: beta-ketoacyl-[acyl-carrier-protein] synthase I (EC 2.3.1.41); beta-ketoacyl-[acyl-carrier-protein] synthase II (EC 2.3.1.179). Genes: SAMN04489710_101262 (A0A1I1RNC5)
  a fatty acyl-[ACP] + malonyl-[ACP] + H(+) = a 3-oxoacyl-[ACP] + holo-[ACP] + CO2 [RHEA:22836]
  (9Z)-hexadecenoyl-[ACP] + malonyl-[ACP] + H(+) = 3-oxo-(11Z)-octadecenoyl-[ACP] + holo-[ACP] + CO2 [RHEA:55040]
Other members. Genes: acpP (SAMN04489710_101261, A0A1I1RNB5), SAMN04489710_10798 (A0A1I1VQX0)
